Pathway: Glycolysis / Gluconeogenesis - Polaribacter litorisediminis
KEGG pathway plit00010
Organism: Polaribacter litorisediminis (Prokaryotes > Bacteria > Bacteroidota > Polaribacter)
The steps and any description are KEGG's general ones. This genome's genes are matched to them by orthology.
Class: Metabolism > Carbohydrate metabolism

Glycolysis is the process of converting glucose into pyruvate and generating small amounts of ATP (energy) and NADH (reducing power). It is a central pathway that produces important precursor metabolites: six-carbon compounds of glucose-6P and fructose-6P and three-carbon compounds of glycerone-P, glyceraldehyde-3P, glycerate-3P, phosphoenolpyruvate, and pyruvate. Acetyl-CoA, another important precursor metabolite, is produced by oxidative decarboxylation of pyruvate. When the enzyme genes of this pathway are examined in completely sequenced genomes, the reaction steps of three-carbon compounds from glycerone-P to pyruvate form a conserved core module, which is found in almost all organisms and which sometimes contains operon structures in bacterial genomes. Gluconeogenesis is a synthesis pathway of glucose from noncarbohydrate precursors. It is essentially a reversal of glycolysis with minor variations of alternative paths.

[Glycolysis (Embden-Meyerhof pathway), glucose => pyruvate (module M00001, complete in this genome)]
(1) alpha-D-Glucose => alpha-D-Glucose 6-phosphate. ATP + alpha-D-Glucose <=> ADP + alpha-D-Glucose 6-phosphate (R01786, EC 2.7.1.2). Catalysed by glucokinase: K8354_18220. Alternatively: Polyphosphate + alpha-D-Glucose <=> Polyphosphate + alpha-D-Glucose 6-phosphate (R02189, EC 2.7.1.63). Catalysed by polyphosphate glucokinase: K8354_05265.
(2) alpha-D-Glucose 6-phosphate <=> D-Fructose 6-phosphate (R13199, EC 5.3.1.9). Catalysed by glucose-6-phosphate isomerase: pgi (K8354_13930).
(3) D-Fructose 6-phosphate => D-Fructose 1,6-bisphosphate. ATP + D-Fructose 6-phosphate <=> ADP + D-Fructose 1,6-bisphosphate (R00756, EC 2.7.1.11). Catalysed by 6-phosphofructokinase 1: pfkA (K8354_05690); 6-phosphofructokinase 2: K8354_08330.
(4) D-Fructose 1,6-bisphosphate <=> Glycerone phosphate + D-Glyceraldehyde 3-phosphate (R01068, EC 4.1.2.13). Catalysed by fructose-bisphosphate aldolase, class II: fbaA (K8354_12670).
(5) Glycerone phosphate <=> D-Glyceraldehyde 3-phosphate. D-Glyceraldehyde 3-phosphate <=> Glycerone phosphate (R01015, EC 5.3.1.1). Catalysed by triosephosphate isomerase (TIM): tpiA (K8354_02830).
(6) D-Glyceraldehyde 3-phosphate <=> 3-Phospho-D-glyceroyl phosphate. D-Glyceraldehyde 3-phosphate + Orthophosphate + NAD+ <=> 3-Phospho-D-glyceroyl phosphate + NADH + H+ (R01061, EC 1.2.1.12). Catalysed by glyceraldehyde 3-phosphate dehydrogenase (phosphorylating): gap (K8354_05695), K8354_08010.
(7) 3-Phospho-D-glyceroyl phosphate <=> 3-Phospho-D-glycerate. ATP + 3-Phospho-D-glycerate <=> ADP + 3-Phospho-D-glyceroyl phosphate (R01512, EC 2.7.2.3). Catalysed by phosphoglycerate kinase: K8354_17875.
(8) 3-Phospho-D-glycerate <=> 2-Phospho-D-glycerate. 2-Phospho-D-glycerate <=> 3-Phospho-D-glycerate (R01518, EC 5.4.2.11, 5.4.2.12). Catalysed by 2,3-bisphosphoglycerate-dependent phosphoglycerate mutase: gpmA (K8354_18160); 2,3-bisphosphoglycerate-independent phosphoglycerate mutase: gpmI (K8354_13500).
(9) 2-Phospho-D-glycerate <=> Phosphoenolpyruvate. 2-Phospho-D-glycerate <=> Phosphoenolpyruvate + H2O (R00658, EC 4.2.1.11). Catalysed by enolase 1/2/3: eno (K8354_01415).
(10) Phosphoenolpyruvate => Pyruvate. ATP + Pyruvate <=> ADP + Phosphoenolpyruvate (R00200, EC 2.7.1.40). Catalysed by pyruvate kinase: pyk (K8354_16710).

[Gluconeogenesis, oxaloacetate => fructose-6P (module M00003, complete in this genome)]
(1) Oxaloacetate => Phosphoenolpyruvate. ATP + Oxaloacetate <=> ADP + Phosphoenolpyruvate + CO2 (R00341, EC 4.1.1.49). Catalysed by phosphoenolpyruvate carboxykinase (ATP): pckA (K8354_05520), pckA (K8354_12425).
(2) Phosphoenolpyruvate <=> 2-Phospho-D-glycerate. Reaction R00658 (eno), as in step 9 of module M00001.
(3) 2-Phospho-D-glycerate <=> 3-Phospho-D-glycerate. Reaction R01518 (gpmA, gpmI), as in step 8 of module M00001.
(4) 3-Phospho-D-glycerate <=> 3-Phospho-D-glyceroyl phosphate. Reaction R01512 (K8354_17875), as in step 7 of module M00001.
(5) 3-Phospho-D-glyceroyl phosphate <=> D-Glyceraldehyde 3-phosphate. Reaction R01061 (gap, K8354_08010), as in step 6 of module M00001.
(6) D-Glyceraldehyde 3-phosphate <=> Glycerone phosphate. Reaction R01015 (tpiA), as in step 5 of module M00001.
(7) Glycerone phosphate + D-Glyceraldehyde 3-phosphate <=> D-Fructose 1,6-bisphosphate. Reaction R01068 (fbaA), as in step 4 of module M00001.
(8) D-Fructose 1,6-bisphosphate => D-Fructose 6-phosphate. D-Fructose 1,6-bisphosphate + H2O <=> D-Fructose 6-phosphate + Orthophosphate (R00762, EC 3.1.3.11). Catalysed by fructose-1,6-bisphosphatase I: fbp (K8354_18015).

[Pyruvate oxidation, pyruvate => acetyl-CoA (module M00307, complete in this genome)]
(1) Pyruvate + Thiamin diphosphate => 2-(alpha-Hydroxyethyl)thiamine diphosphate. Pyruvate + Thiamin diphosphate <=> 2-(alpha-Hydroxyethyl)thiamine diphosphate + CO2 (R00014, EC 1.2.4.1). Catalysed by pyruvate dehydrogenase E1 component subunit alpha: pdhA (K8354_07760); pyruvate dehydrogenase E1 component subunit beta: K8354_12370.
(2) 2-(alpha-Hydroxyethyl)thiamine diphosphate + Enzyme N6-(lipoyl)lysine <=> [Dihydrolipoyllysine-residue acetyltransferase] S-acetyldihydrolipoyllysine + Thiamin diphosphate (R03270, EC 1.2.4.1). Catalysed by pyruvate dehydrogenase E1 component subunit alpha: pdhA; pyruvate dehydrogenase E1 component subunit beta: K8354_12370.
(3) [Dihydrolipoyllysine-residue acetyltransferase] S-acetyldihydrolipoyllysine <=> Acetyl-CoA + Enzyme N6-(dihydrolipoyl)lysine. Acetyl-CoA + Enzyme N6-(dihydrolipoyl)lysine <=> CoA + [Dihydrolipoyllysine-residue acetyltransferase] S-acetyldihydrolipoyllysine (R02569, EC 2.3.1.12). Catalysed by pyruvate dehydrogenase E2 component (dihydrolipoyllysine-residue acetyltransferase): K8354_07765.
  Alternative to steps 1-3: Pyruvate => Acetyl-CoA. Pyruvate + CoA + NAD+ <=> Acetyl-CoA + CO2 + NADH + H+ (R00209, EC 1.2.1.104). Catalysed by pyruvate dehydrogenase E1 component subunit alpha: pdhA; pyruvate dehydrogenase E1 component subunit beta: K8354_12370; dihydrolipoyl dehydrogenase: lpdA (K8354_10355), lpdA (K8354_13760); pyruvate dehydrogenase E2 component (dihydrolipoyllysine-residue acetyltransferase): K8354_07765.
(4) Enzyme N6-(dihydrolipoyl)lysine <=> Enzyme N6-(lipoyl)lysine. Enzyme N6-(dihydrolipoyl)lysine + NAD+ <=> Enzyme N6-(lipoyl)lysine + NADH + H+ (R07618, EC 1.8.1.4). Catalysed by dihydrolipoyl dehydrogenase: lpdA.

[Further reactions]
  alpha-D-Glucose <=> beta-D-Glucose (R01602, EC 5.1.3.3). Catalysed by aldose 1-epimerase: K8354_00420.
  beta-D-Glucose => beta-D-Glucose 6-phosphate. ATP + beta-D-Glucose <=> ADP + beta-D-Glucose 6-phosphate (R01600, EC 2.7.1.2). Catalysed by glucokinase: K8354_18220.
  beta-D-Glucose => beta-D-Glucose 6-phosphate. Polyphosphate + beta-D-Glucose <=> Polyphosphate + beta-D-Glucose 6-phosphate (R02187, EC 2.7.1.63). Catalysed by polyphosphate glucokinase: K8354_05265.
  alpha-D-Glucose 6-phosphate <=> beta-D-Glucose 6-phosphate (R02739, EC 5.3.1.9). Catalysed by glucose-6-phosphate isomerase: pgi.
  alpha-D-Glucose 6-phosphate <=> beta-D-Fructose 6-phosphate (R02740, EC 5.3.1.9). Catalysed by glucose-6-phosphate isomerase: pgi.
  D-Glyceraldehyde 3-phosphate => 3-Phospho-D-glycerate. D-Glyceraldehyde 3-phosphate + NADP+ + H2O <=> 3-Phospho-D-glycerate + NADPH + H+ (R01058, EC 1.2.1.9). Catalysed by glyceraldehyde-3-phosphate dehydrogenase (NADP+): K8354_14495.
  Pyruvate <=> Phosphoenolpyruvate. ATP + Pyruvate + H2O <=> AMP + Phosphoenolpyruvate + Orthophosphate (R00199, EC 2.7.9.2). Catalysed by pyruvate, water dikinase: ppsA (K8354_18210).
  Acetate => Acetyl-CoA. ATP + Acetate + CoA <=> AMP + Diphosphate + Acetyl-CoA (R00235, EC 6.2.1.1). Catalysed by acetyl-CoA synthetase: acs (K8354_04025).
  Acetaldehyde <=> Acetate. Acetaldehyde + NADP+ + H2O <=> Acetate + NADPH + H+ (R00711, EC 1.2.1.-). Catalysed by aldehyde dehydrogenase: K8354_06395.
  D-Glucose 1-phosphate => alpha-D-Glucose. D-Glucose 1-phosphate + H2O <=> alpha-D-Glucose + Orthophosphate (R00947, EC 3.1.3.10). Catalysed by glucose-1-phosphatase: K8354_08080, K8354_10575.
  D-Glucose 1-phosphate <=> alpha-D-Glucose 6-phosphate (R00959, EC 5.4.2.2). Catalysed by phosphoglucomutase: K8354_10675.

[Compounds on the reference map, across all species]
Pyruvate; Acetyl-CoA; D-Glucose; Acetate; Oxaloacetate; Thiamin diphosphate; Phosphoenolpyruvate; Acetaldehyde; D-Fructose 6-phosphate; D-Glucose 1-phosphate; Glycerone phosphate; D-Glyceraldehyde 3-phosphate; (S)-Lactate; 3-Phospho-D-glycerate; beta-D-Glucose; 3-Phospho-D-glyceroyl phosphate; alpha-D-Glucose; D-Fructose 1,6-bisphosphate; Ethanol; 2-Phospho-D-glycerate; alpha-D-Glucose 6-phosphate; 2,3-Bisphospho-D-glycerate; beta-D-Glucose 6-phosphate; Salicin; 2-(alpha-Hydroxyethyl)thiamine diphosphate; Arbutin; Arbutin 6-phosphate; Salicin 6-phosphate; Enzyme N6-(lipoyl)lysine; Enzyme N6-(dihydrolipoyl)lysine; [Dihydrolipoyllysine-residue acetyltransferase] S-acetyldihydrolipoyllysine

[Modules complete in this genome]
  Glycolysis, core module involving three-carbon compounds (M00002)
  Gluconeogenesis, oxaloacetate => fructose-6P (M00003)
  Glycolysis (Embden-Meyerhof pathway), glucose => pyruvate (M00001)
  Pyruvate oxidation, pyruvate => acetyl-CoA (M00307)

[Related pathways]
  Citrate cycle (TCA cycle); Pentose phosphate pathway; Starch and sucrose metabolism; Pyruvate metabolism; Propanoate metabolism; Carbon fixation by Calvin cycle
